Lysosome - Labrenzia sp. THAF35
KEGG pathway labt04142
Organism: Labrenzia sp. THAF35 (Prokaryotes > Bacteria > Alphaproteobacteria > Labrenzia)
Projected from a reference pathway through KEGG orthologs, so not all of it need apply to this organism.
Class: Cellular Processes > Transport and catabolism

Lysosomes are membrane-delimited organelles in animal cells serving as the cell's main digestive compartment to which all sorts of macromolecules are delivered for degradation. They contain more than 40 hydrolases in an acidic environment (pH of about 5). After synthesis in the ER, lysosomal enzymes are decorated with mannose-6-phosphate residues, which are recognized by mannose-6-phosphate receptors in the trans-Golgi network. They are packaged into clathrin-coated vesicles and are transported to late endosomes. Substances for digestion are acquired by the lysosomes via a series of processes including endocytosis, phagocytosis, and autophagy.

Genes:
* uidA (FIU93_09520): Beta-glucuronidase [K01195; EC 3.2.1.31]
* exo_I (FIU93_21535): Beta-hexosaminidase [K12373; EC 3.2.1.52]
* FIU93_27210: hypothetical protein [K01192; EC 3.2.1.25]
